MapMan bin: RNA processing > organelle machinery > RNA modification > C-to-U RNA editing > PPR-type RNA editing factor activities > RNA editing factor (MEF13)
Species: Lupinus albus
Database: MapMan bin assignment (PLAZA 5.0)
Identifier: 16.11.3.3.4.11
Parent bin: RNA processing > organelle machinery > RNA modification > C-to-U RNA editing > PPR-type RNA editing factor activities

Genes assigned to this bin (2):
- Lalb_Chr14g0365151
- Lalb_Chr17g0336731
